Protein homeostasis > ubiquitin-proteasome system > ubiquitin-fold protein conjugation > ubiquitin conjugation (ubiquitylation) > ubiquitin-ligase E3 activities > RBR-type E3 ligase activities > plant-specific E3 ubiquitin ligase (RSL/RFA)
Lotus japonicus, MapMan bin assignment (MapMan store resource 543)

Identifier: 19.2.2.1.4.4.4
Parent bin: Protein homeostasis > ubiquitin-proteasome system > ubiquitin-fold protein conjugation > ubiquitin conjugation (ubiquitylation) > ubiquitin-ligase E3 activities > RBR-type E3 ligase activities

Genes assigned to this bin (9):
- lotjagi2g1v0363600
- lotjagi3g1v0364600
- lotjagi3g1v0364700_lc
- lotjagi6g1v0132000
- lotjagi6g1v0133500
- lotjagi6g1v0194100
- lotjagi6g1v0220300_lc
- lotjagi6g1v0220400
- lotjagi6g1v0276200
